Phosphate and sulfur in Alteribacillus bidgolensis P4B CCM 7963 CECT 7998 DSM 25260 IBRC M 10614 KCTC 13821
Subsystem of EMBL GEMs Alteribacillus bidgolensis P4B CCM 7963 CECT 7998 DSM 25260 IBRC M 10614 KCTC 13821, a genome-scale metabolic model of Alteribacillus bidgolensis P4B CCM 7963 CECT 7998 DSM 25260 IBRC M 10614 KCTC 13821. It holds 4 reactions and 2 genes.
The model file names no subsystems; reactions are grouped by the subsystem or pathway that their identifiers have in BiGG, VMH, KEGG or MetaCyc, so a group may be only a fragment of its pathway.

reaction | equation | compartment | EC | gene rule | PMID
FDMO_1: FmnRD dependent monooxygenase  methanesulfonate | Methanesulfonate + O2 + Flavin mononucleotide reduced => Formaldehyde + FMN + H+ + H2O + Sulfite | cytosol | - | - | -
SULR_1: Sulfite reductase  NADPH2 | 4 H+ + 3 NADPH + Sulfite => 3 H2O + Hydrogen sulfide + 3 NADP+ | cytosol | 1.8.1.2 | WP_091580145.1 or WP_091580148.1 | -
FDMO3_1: FMN dependent monooxygenase  hexanesulfonate | O2 + Flavin mononucleotide reduced + Hexanesulfonate => FMN + H+ + H2O + Sulfite + Hexanal | cytosol | - | - | -
FDMO4_1: FMN dependent monooxygenase  taurine | O2 + Taurine + Flavin mononucleotide reduced => FMN + H+ + H2O + Sulfite + Aminoacetaldehyde | cytosol | - | - | -